Organism: Xenorhabdus ishibashii. Proteins placed by automatic annotation (unreviewed entries).

Sub-pathway: 4-amino-4-deoxy-alpha-L-arabinose undecaprenyl phosphate from UDP-4-deoxy-4-formamido-beta-L-arabinose and undecaprenyl phosphate
Step 1 of 2: undecaprenyl-phosphate 4-deoxy-4-formamido-L-arabinose transferase (EC 2.4.2.53). Genes: arnC (Xish_03143, A0A2D0KAS3)
  UDP-4-deoxy-4-formamido-beta-L-arabinose + di-trans,octa-cis-undecaprenyl phosphate = 4-deoxy-4-formamido-alpha-L-arabinopyranosyl di-trans,octa-cis-undecaprenyl phosphate + UDP [RHEA:27722]
Step 2 of 2: 4-deoxy-4-formamido-L-arabinose-phosphoundecaprenol deformylase (EC 3.5.1.n3). Genes: arnD (Xish_03145, A0A2D0KAL1)
  4-deoxy-4-formamido-alpha-L-arabinopyranosyl di-trans,octa-cis-undecaprenyl phosphate + H2O = 4-amino-4-deoxy-alpha-L-arabinopyranosyl di-trans,octa-cis-undecaprenyl phosphate + formate [RHEA:27734]

Pathway: 4-amino-4-deoxy-alpha-L-arabinose undecaprenyl phosphate biosynthesis (glycolipid biosynthesis) in Xenorhabdus ishibashii.
